MapMan bin: Protein biosynthesis > aminoacyl-tRNA synthetase activities
Species: Elaeis guineensis
Database: MapMan bin assignment (PLAZA 5.0)
Identifier: 17.2
Parent bin: Protein biosynthesis
Child terms with annotated genes: Protein biosynthesis > aminoacyl-tRNA synthetase activities > alanine-tRNA ligase (3); Protein biosynthesis > aminoacyl-tRNA synthetase activities > histidine-tRNA ligase (1); Protein biosynthesis > aminoacyl-tRNA synthetase activities > isoleucine-tRNA ligase (2); Protein biosynthesis > aminoacyl-tRNA synthetase activities > leucine-tRNA ligase (2); Protein biosynthesis > aminoacyl-tRNA synthetase activities > lysine-tRNA ligase (3); Protein biosynthesis > aminoacyl-tRNA synthetase activities > methionine-tRNA ligase (4); Protein biosynthesis > aminoacyl-tRNA synthetase activities > phenylalanine-tRNA ligase (1); Protein biosynthesis > aminoacyl-tRNA synthetase activities > phenylalanine-tRNA ligase heterodimer (2); Protein biosynthesis > aminoacyl-tRNA synthetase activities > proline-tRNA ligase (2); Protein biosynthesis > aminoacyl-tRNA synthetase activities > serine-tRNA ligase (3); Protein biosynthesis > aminoacyl-tRNA synthetase activities > threonine-tRNA ligase (2); Protein biosynthesis > aminoacyl-tRNA synthetase activities > arginine-tRNA ligase (1); Protein biosynthesis > aminoacyl-tRNA synthetase activities > tryptophan-tRNA ligase (3); Protein biosynthesis > aminoacyl-tRNA synthetase activities > tyrosine-tRNA ligase (3); Protein biosynthesis > aminoacyl-tRNA synthetase activities > valine-tRNA ligase (2); Protein biosynthesis > aminoacyl-tRNA synthetase activities > asparagine-tRNA ligase (5); Protein biosynthesis > aminoacyl-tRNA synthetase activities > aspartate-tRNA ligase (3); Protein biosynthesis > aminoacyl-tRNA synthetase activities > cysteine-tRNA ligase (2); Protein biosynthesis > aminoacyl-tRNA synthetase activities > glutamine-tRNA ligase (2); Protein biosynthesis > aminoacyl-tRNA synthetase activities > glutamate-tRNA ligase (3); Protein biosynthesis > aminoacyl-tRNA synthetase activities > glutamyl-tRNA-dependent amidotransferase complex (3); Protein biosynthesis > aminoacyl-tRNA synthetase activities > glycine-tRNA ligase (2)

Protein biosynthesis > aminoacyl-tRNA synthetase activities > alanine-tRNA ligase (3):
p5.00_sc00264_p0006, p5.00_sc00207_p0008, p5.00_sc00005_p0067

Protein biosynthesis > aminoacyl-tRNA synthetase activities > histidine-tRNA ligase (1):
p5.00_sc00134_p0018

Protein biosynthesis > aminoacyl-tRNA synthetase activities > isoleucine-tRNA ligase (2):
- p5.00_sc00056_p0016
- p5.00_sc00100_p0050

Protein biosynthesis > aminoacyl-tRNA synthetase activities > leucine-tRNA ligase (2):
p5.00_sc00001_p0698 p5.00_sc00060_p0013

Protein biosynthesis > aminoacyl-tRNA synthetase activities > lysine-tRNA ligase (3):
p5.00_sc00462_p0001, p5.00_sc00008_p0084, p5.00_sc00051_p0091

Protein biosynthesis > aminoacyl-tRNA synthetase activities > methionine-tRNA ligase (4):
- p5.00_sc00015_p0047
- p5.00_sc00267_p0003
- p5.00_sc00308_p0016
- p5.00_sc00400_p0003

Protein biosynthesis > aminoacyl-tRNA synthetase activities > phenylalanine-tRNA ligase (1):
- p5.00_sc00173_p0041

Protein biosynthesis > aminoacyl-tRNA synthetase activities > phenylalanine-tRNA ligase heterodimer (2):
p5.00_sc00053_p0061, p5.00_sc00300_p0009

Protein biosynthesis > aminoacyl-tRNA synthetase activities > proline-tRNA ligase (2):
- p5.00_sc00064_p0091
- p5.00_sc00497_p0002

Protein biosynthesis > aminoacyl-tRNA synthetase activities > serine-tRNA ligase (3):
- p5.00_sc01519_p0002
- p5.00_sc00323_p0001
- p5.00_sc00001_p0913

Protein biosynthesis > aminoacyl-tRNA synthetase activities > threonine-tRNA ligase (2):
- p5.00_sc00005_p0028
- p5.00_sc00055_p0024

Protein biosynthesis > aminoacyl-tRNA synthetase activities > arginine-tRNA ligase (1):
p5.00_sc00033_p0033

Protein biosynthesis > aminoacyl-tRNA synthetase activities > tryptophan-tRNA ligase (3):
- p5.00_sc00460_p0002
- p5.00_sc00310_p0024
- p5.00_sc00060_p0036

Protein biosynthesis > aminoacyl-tRNA synthetase activities > tyrosine-tRNA ligase (3):
p5.00_sc00002_p0206, p5.00_sc00023_p0074, p5.00_sc00180_p0009

Protein biosynthesis > aminoacyl-tRNA synthetase activities > valine-tRNA ligase (2):
- p5.00_sc00051_p0067
- p5.00_sc00222_p0001

Protein biosynthesis > aminoacyl-tRNA synthetase activities > asparagine-tRNA ligase (5):
- p5.00_sc00002_p0226
- p5.00_sc00009_p0205
- p5.00_sc00056_p0009
- p5.00_sc00209_p0009
- p5.00_sc00246_p0008

Protein biosynthesis > aminoacyl-tRNA synthetase activities > aspartate-tRNA ligase (3):
p5.00_sc00019_p0250, p5.00_sc00069_p0125, p5.00_sc00077_p0023

Protein biosynthesis > aminoacyl-tRNA synthetase activities > cysteine-tRNA ligase (2):
p5.00_sc00062_p0060 p5.00_sc00037_p0048

Protein biosynthesis > aminoacyl-tRNA synthetase activities > glutamine-tRNA ligase (2):
- p5.00_sc00036_p0215
- p5.00_sc00001_p0002

Protein biosynthesis > aminoacyl-tRNA synthetase activities > glutamate-tRNA ligase (3):
- p5.00_sc00010_p0003
- p5.00_sc00004_p0054
- p5.00_sc00148_p0046

Protein biosynthesis > aminoacyl-tRNA synthetase activities > glutamyl-tRNA-dependent amidotransferase complex (3):
- p5.00_sc00035_p0049
- p5.00_sc00076_p0106
- p5.00_sc00764_p0003

Protein biosynthesis > aminoacyl-tRNA synthetase activities > glycine-tRNA ligase (2):
p5.00_sc00180_p0018, p5.00_sc01713_p0001
